A KEGG organism pathway
Organism: Methylophaga marina (Prokaryotes > Bacteria > other Gammaproteobacteria > Methylophaga)
Genes are placed on KEGG's reference pathway by orthology. The organism may not use every step.

## Interactions and regulation (reference wiring, genes placed by orthology)
qseC/GCM100_30320 [qseC] activates pmrA and kdpE by phosphorylation.
GCM100_03620 [ACSL] is linked to GCM100_20790 [rpfC] via cis-11-Methyl-2-dodecenoic acid.
GCM100_20790 [rpfC] activates rpfG by phosphorylation.
rpfF is linked to GCM100_20790 [rpfC] via cis-11-Methyl-2-dodecenoic acid.
clp induces expression of GCM100_27600 [zur].

## Genes
hfq (GCM100_26410): RNA-binding protein Hfq [K03666]
trpE (GCM100_02930): anthranilate synthase component 1 [K01657; EC 4.1.3.27]
aroG (GCM100_25480): phospho-2-dehydro-3-deoxyheptonate aldolase [K01626; EC 2.5.1.54]
GCM100_29280: hypothetical protein [K01626; EC 2.5.1.54]
qseC (GCM100_29920): two-component sensor histidine kinase [K07645; EC 2.7.13.3]
GCM100_30320: two-component sensor histidine kinase [K07645; EC 2.7.13.3]
pmrA (GCM100_29910): DNA-binding response regulator [K07666]
kdpE (GCM100_30710): DNA-binding response regulator [K07667]
GCM100_30410: hypothetical protein [K02055]
GCM100_24720: hypothetical protein [K01999]
rpfF (GCM100_20780): enoyl-CoA hydratase [K13816]
GCM100_03620: AMP-dependent synthetase [K01897; EC 6.2.1.3]
GCM100_20790: hypothetical protein [K10715; EC 2.7.13.3]
rpfG (GCM100_20800): two-component system response regulator [K13815]
clp (GCM100_02970): CRP-like protein Clp [K10914]
GCM100_27600: Fur family transcriptional regulator [K09823]
ribA (GCM100_13820): GTP cyclohydrolase II [K01497; EC 3.5.4.25]
ribD (GCM100_26520): riboflavin biosynthesis protein RibD [K11752; EC 3.5.4.26, 1.1.1.193]
GCM100_06470: RND transporter [K18139]
oprM (GCM100_17240): outer membrane protein OprM [K18139]
hbpA (GCM100_03770): ABC transporter substrate-binding protein [K02035]
GCM100_03520: hypothetical protein [K02033]
GCM100_28470: peptide ABC transporter permease [K02034]
dppF (GCM100_28480): ABC transporter ATP-binding protein [K02031]
yidC (GCM100_17160): membrane protein insertase YidC [K03217]
secE (GCM100_10330): protein translocase subunit SecE [K03073]
secG (GCM100_23400): protein-export membrane protein SecG [K03075]
secY (GCM100_09980): protein translocase subunit SecY [K03076]
yajC (GCM100_10520): preprotein translocase subunit YajC [K03210]
secA (GCM100_09170): protein translocase subunit SecA [K03070; EC 7.4.2.8]
ftsY (GCM100_06980): signal recognition particle receptor FtsY [K03110]
secB (GCM100_14420): protein-export protein SecB [K03071]
ffh (GCM100_08810): signal recognition particle protein [K03106; EC 3.6.5.4]

This pathway is Quorum sensing - Methylophaga marina.
KEGG pathway mmaf02024
Class: Cellular Processes > Cellular community - prokaryotes

Quorum sensing (QS) is a regulatory system that allows bacteria to share information about cell density and adjust gene expression accordingly. All QS bacteria produce and release chemical signal molecules called autoinducers (AIs) that increase in concentration as a function of cell density. The most commonly studied AIs belong to one of the following three categories: acylated homoserine lactones, also referred to as AI-1, used by Gram-negative bacteria; peptide signals, used by Gram-positive bacteria; and AI-2, used by both Gram-negative and Gram-positive bacteria. QS can be divided into at least 4 steps: production of AIs by the bacterial cell; release of AIs, either actively or passively, into the surrounding environment; recognition of AIs by specific receptors; and leading to changes in gene regulation once they exceed a threshold concentration. The processes controlled by QS include virulence, competence, conjugation, antibiotic production, motility, sporulation, and biofilm formation.
